Protein lipoylation via exogenous pathway in Phanerochaete carnosa HHB-10118-sp

Class: Protein modification. Proteins placed by automatic annotation (unreviewed entries).

Sub-pathway: protein N(6)-(lipoyl)lysine from lipoate
Step 1 of 2: lipoate--protein ligase (EC 6.3.1.20). Genes: PHACADRAFT_137307 (K5X9B6)
  L-lysyl-[lipoyl-carrier protein] + (R)-lipoate + ATP = N(6)-[(R)-lipoyl]-L-lysyl-[lipoyl-carrier protein] + AMP + diphosphate + H(+) [RHEA:49288]
